Flagellar assembly - Streptococcus parasuis
KEGG pathway spab02040
Organism: Streptococcus parasuis (Prokaryotes > Bacteria > Bacilli > Streptococcus)
Genes are placed on KEGG's reference pathway by orthology. The organism may not use every step.
Class: Cellular Processes > Cell motility

## Genes
KQ224_07105: amino acid ABC transporter substrate-binding protein [K02424]
KQ224_08950: transporter substrate-binding domain-containing protein [K02424]
rpoD (KQ224_02820): RNA polymerase sigma factor RpoD [K03086]
